A KEGG organism pathway
Organism: Pyrus communis (pear) (Eukaryotes > Plants > Eudicots > Rose family)
Derived from the reference map by orthology, which does not show that the pathway is active here.
Only part of this genome's gene assignments is listed here.

Reaction sequence 1 (genes listed for only part of it)
Step 1: Naringenin => Dihydrokaempferol. Reaction R02444.
Step 2: Dihydrokaempferol => cis-3,4-Leucopelargonidin. cis-3,4-Leucopelargonidin + NADP+ <=> Dihydrokaempferol + NADPH + H+ (R03123, EC 1.1.1.219). Catalysed by bifunctional dihydroflavonol 4-reductase/flavanone 4-reductase: 137734838.
Step 3: cis-3,4-Leucopelargonidin => Pelargonidin. cis-3,4-Leucopelargonidin + 2-Oxoglutarate + Oxygen <=> Pelargonidin + Succinate + CO2 + 2 H2O (R04276, EC 1.14.20.4). Catalysed by anthocyanidin synthase: 137710443.

Reaction sequence 2
Step 1: p-Coumaroyl-CoA => Isoliquiritigenin. p-Coumaroyl-CoA + 3 Malonyl-CoA + NADPH + H+ <=> Isoliquiritigenin + 4 CoA + 3 CO2 + NADP+ + H2O (R06568, EC 2.3.1.170). Catalysed by chalcone synthase: 137722301, 137722404.
Step 2: Isoliquiritigenin <=> Liquiritigenin (R06556, EC 5.5.1.6). Catalysed by chalcone isomerase: 137734420.

Further reactions
- Taxifolin => Leucocyanidin. Leucocyanidin + NADP+ <=> Taxifolin + NADPH + H+ (R03636, EC 1.1.1.219). Catalysed by bifunctional dihydroflavonol 4-reductase/flavanone 4-reductase: 137734838.
- Leucocyanidin => Cyanidin. Cyanidin + Succinate + CO2 + 2 H2O <=> Leucocyanidin + 2-Oxoglutarate + Oxygen + H+ (R05036, EC 1.14.20.4). Catalysed by anthocyanidin synthase: 137710443.
- Leucocyanidin => Taxifolin. Leucocyanidin + 2-Oxoglutarate + Oxygen <=> Taxifolin + Succinate + CO2 + H2O (R05723, EC 1.14.20.4). Catalysed by anthocyanidin synthase: 137710443.
- Dihydromyricetin => Leucodelphinidin. Leucodelphinidin + NADP+ <=> Dihydromyricetin + NADPH + H+ (R05038, EC 1.1.1.219). Catalysed by bifunctional dihydroflavonol 4-reductase/flavanone 4-reductase: 137734838.
- Leucodelphinidin => Delphinidin. Delphinidin + Succinate + CO2 + 2 H2O <=> Leucodelphinidin + 2-Oxoglutarate + Oxygen + H+ (R05037, EC 1.14.20.4). Catalysed by anthocyanidin synthase: 137710443.
- Eriodictyol => Luteoforol. Luteoforol + NADP+ <=> Eriodictyol + NADPH + H+ (R04901, EC 1.1.1.234). Catalysed by bifunctional dihydroflavonol 4-reductase/flavanone 4-reductase: 137734838.
- Naringenin => Apiforol. Naringenin + NADPH + H+ <=> Apiforol + NADP+ (R06610, EC 1.1.1.234). Catalysed by bifunctional dihydroflavonol 4-reductase/flavanone 4-reductase: 137734838.
- cis-3,4-Leucopelargonidin => Dihydrokaempferol. cis-3,4-Leucopelargonidin + 2-Oxoglutarate + Oxygen <=> Dihydrokaempferol + Succinate + CO2 + H2O (R06540, EC 1.14.20.4). Catalysed by anthocyanidin synthase: 137710443.
- p-Coumaroyl-CoA => Naringenin chalcone. p-Coumaroyl-CoA + 3 Malonyl-CoA <=> Naringenin chalcone + 4 CoA + 3 CO2 (R01613, EC 2.3.1.74). Catalysed by chalcone synthase: 137722301, 137722404.
- Naringenin chalcone => Naringenin. Naringenin <=> Naringenin chalcone (R02446, EC 5.5.1.6). Catalysed by chalcone isomerase: 137734420.
- p-Coumaroyl-CoA => 4-Coumaroylshikimate. p-Coumaroyl-CoA + Shikimate <=> CoA + 4-Coumaroylshikimate (R02416, EC 2.3.1.133). Catalysed by shikimate O-hydroxycinnamoyltransferase: 137709566, GLC (137723486), 137723664, 137736465, 137738139, 137738389, 137740396, 137749539.
- 5-O-Caffeoylshikimic acid => Caffeoyl-CoA. 5-O-Caffeoylshikimic acid + CoA <=> Caffeoyl-CoA + Shikimate (R07433, EC 2.3.1.133). Catalysed by shikimate O-hydroxycinnamoyltransferase: 137709566, GLC, 137723664, 137736465, 137738139, 137738389, 137740396, 137749539.
- Caffeoyl-CoA => Feruloyl-CoA. S-Adenosyl-L-methionine + Caffeoyl-CoA <=> S-Adenosyl-L-homocysteine + Feruloyl-CoA (R01942, EC 2.1.1.104). Catalysed by caffeoyl-CoA O-methyltransferase: 137725628.
- Feruloyl-CoA => Homoeriodictyol chalcone. Feruloyl-CoA + 3 Malonyl-CoA <=> Homoeriodictyol chalcone + 4 CoA + 3 CO2 (R07989, EC 2.3.1.74). Catalysed by chalcone synthase: 137722301, 137722404.
- Caffeoyl-CoA => Eriodictyol chalcone. Caffeoyl-CoA + 3 Malonyl-CoA <=> Eriodictyol chalcone + 4 CoA + 3 CO2 (R07988, EC 2.3.1.74). Catalysed by chalcone synthase: 137722301, 137722404.
- p-Coumaroyl-CoA => p-Coumaroyl quinic acid. p-Coumaroyl-CoA + Quinate <=> CoA + p-Coumaroyl quinic acid (R07432, EC 2.3.1.133). Catalysed by shikimate O-hydroxycinnamoyltransferase: 137709566, GLC, 137723664, 137736465, 137738139, 137738389, 137740396, 137749539.
- Chlorogenate => Caffeoyl-CoA. Caffeoyl-CoA + Quinate <=> CoA + Chlorogenate (R01945, EC 2.3.1.133). Catalysed by shikimate O-hydroxycinnamoyltransferase: 137709566, GLC, 137723664, 137736465, 137738139, 137738389, 137740396, 137749539.
- Dihydro-4-coumaroyl-CoA => Phloretin. Dihydro-4-coumaroyl-CoA + 3 Malonyl-CoA <=> Phloretin + 4 CoA + 3 CO2 (R12117, EC 2.3.1.74). Catalysed by chalcone synthase: 137722301, 137722404.
- Butein <=> Butin (R07995, EC 5.5.1.6). Catalysed by chalcone isomerase: 137734420.
- Fustin => Fisetinidol-4beta-ol. Fisetinidol-4beta-ol + NADP+ <=> Fustin + NADPH + H+ (R07999, EC 1.1.1.219). Catalysed by bifunctional dihydroflavonol 4-reductase/flavanone 4-reductase: 137734838.
- Garbanzol => 5-Deoxyleucopelargonidin. 5-Deoxyleucopelargonidin + NADP+ <=> Garbanzol + NADPH + H+ (R07998, EC 1.1.1.219). Catalysed by bifunctional dihydroflavonol 4-reductase/flavanone 4-reductase: 137734838.
- Cinnamoyl-CoA => Pinocembrin chalcone. Cinnamoyl-CoA + 3 Malonyl-CoA <=> Pinocembrin chalcone + 4 CoA + 3 CO2 (R07987, EC 2.3.1.74). Catalysed by chalcone synthase: 137722301, 137722404.
- Pinocembrin chalcone <=> Pinocembrin (R07990, EC 5.5.1.6). Catalysed by chalcone isomerase: 137734420.

Name of this pathway: Flavonoid biosynthesis - Pyrus communis (pear)
KEGG pathway pcox00941
Class: Metabolism > Biosynthesis of other secondary metabolites

Modules complete in this genome
- Flavanone biosynthesis, phenylalanine => naringenin (M00137)
- Flavonoid biosynthesis, naringenin => pelargonidin (M00138)
